L-tryptophan biosynthesis in Sphingomonas changbaiensis NBRC 104936

Class: Amino-acid biosynthesis. Proteins placed by automatic annotation (unreviewed entries).

Sub-pathway: L-tryptophan from chorismate
Step 2 of 5: anthranilate phosphoribosyltransferase (EC 2.4.2.18). Genes: trpD (SCH01S_10_00260, A0A0E9MLC1)
  N-(5-phospho-beta-D-ribosyl)anthranilate + diphosphate = 5-phospho-alpha-D-ribose 1-diphosphate + anthranilate [RHEA:11768]
Step 3 of 5: phosphoribosylanthranilate isomerase (EC 5.3.1.24). Genes: trpF (SCH01S_16_00530, A0A0E9MN32)
  N-(5-phospho-beta-D-ribosyl)anthranilate = 1-(2-carboxyphenylamino)-1-deoxy-D-ribulose 5-phosphate [RHEA:21540]
Step 4 of 5: indole-3-glycerol-phosphate synthase (EC 4.1.1.48). Genes: trpC (SCH01S_10_00250, A0A0E9MM48)
  1-(2-carboxyphenylamino)-1-deoxy-D-ribulose 5-phosphate + H(+) = (1S,2R)-1-C-(indol-3-yl)glycerol 3-phosphate + CO2 + H2O [RHEA:23476]
Step 5 of 5: tryptophan synthase (EC 4.2.1.20). Genes: trpA (SCH01S_16_00550, A0A0E9ML81), trpB (SCH01S_16_00540, A0A0E9MM96)
  (1S,2R)-1-C-(indol-3-yl)glycerol 3-phosphate + L-serine = D-glyceraldehyde 3-phosphate + L-tryptophan + H2O [RHEA:10532]
